One subsystem of EMBL GEMs Granulicella rosea DSM 18704, a genome-scale metabolic model of Granulicella rosea DSM 18704: 6 reactions and 4 genes.
The model file names no subsystems; reactions are grouped by the subsystem or pathway that their identifiers have in BiGG, VMH, KEGG or MetaCyc, so a group may be only a fragment of its pathway.

1. DCTP deaminase, EC 3.5.4.13
   CTP + H+ + H2O => Ammonium + UTP  (cytosol)
   Genes: WP_089408518.1

2. Pyrimidine-nucleoside phosphorylase (cytosine), EC 2.4.2.2
   Cytosine + Alpha-D-Ribose 1-phosphate => Cytidine + Phosphate  (cytosol)
   Genes: WP_089406963.1

3. ITP:cytidine 5'-phosphotransferase, EC 2.7.1.48
   Cytidine + ITP => CMP + H+ + IDP  (cytosol)
   Genes: WP_089406952.1

4. Pyruvate kinase(5), EC 2.7.1.40
   H+ + IDP + Phosphoenolpyruvate => ITP + Pyruvate  (cytosol)
   Genes: WP_089410245.1

5. Uridine kinase (ITP:Uridine), EC 2.7.1.48
   ITP + Uridine => H+ + IDP + UMP  (cytosol)
   Genes: WP_089406952.1

6. Thymidylate synthase (FAD dependent), EC 2.1.1.148
   DUMP + H+ + 5,10-Methylenetetrahydrofolate + NADPH => DTMP + NADP+ + 5,6,7,8-Tetrahydrofolate  (cytosol)

Subsystem: Pyrimidine metabolism